STIM2: predicted functional interactions
Reactome functional interaction network. Organism: Homo sapiens.

- STIM2 has a predicted functional interaction (classifier score) with ATP2A1 (0.89), STIM1 (0.96).